Myo-inositol biosynthesis in Fusarium mangiferae

Class: Polyol metabolism. Proteins placed by automatic annotation (unreviewed entries).

Sub-pathway: myo-inositol from D-glucose 6-phosphate
Step 1 of 2: inositol-3-phosphate synthase (EC 5.5.1.4). Genes: FMAN_07699 (A0A1L7T2C6)
  D-glucose 6-phosphate = 1D-myo-inositol 3-phosphate [RHEA:10716]
Step 2 of 2: inositol-phosphate phosphatase (EC 3.1.3.25). Genes: FMAN_11468 (A0A1L7TQ16), FMAN_02254 (A0A1L7TRG4)
  a myo-inositol phosphate + H2O = myo-inositol + phosphate [RHEA:24056]
